Betaine biosynthesis via choline pathway in Ruegeria pomeroyi DSS-3

Class: Amine and polyamine biosynthesis. Proteins placed by automatic annotation (unreviewed entries).

Sub-pathway: betaine aldehyde from choline (cytochrome c reductase route)
Step 1 of 1: choline dehydrogenase (EC 1.1.99.1). Genes: betA (SPO1088, Q5LUG6)
  choline + A = betaine aldehyde + AH2 [RHEA:17433]

Not placed at a step:
Other members. Genes: betI (SPO1086, Q5LUG8), betI (SPO1082, Q5LUH2)
